Organism: Enterovibrio nigricans DSM 22720. Proteins placed by automatic annotation (unreviewed entries).

Sub-pathway: AMP from ADP
Step 1 of 1: adenylate kinase (EC 2.7.4.3). Genes: adk (SAMN02745132_02349, A0A1T4US61)
  AMP + ATP = 2 ADP [RHEA:12973]

Sub-pathway: AMP from adenine
Step 1 of 1: adenine phosphoribosyltransferase (EC 2.4.2.7). Genes: apt (SAMN02745132_02357, A0A1T4US81)
  AMP + diphosphate = 5-phospho-alpha-D-ribose 1-diphosphate + adenine [RHEA:16609]

Pathway: AMP biosynthesis via salvage pathway (purine metabolism) in Enterovibrio nigricans DSM 22720.
